EPHB6
Organism: Callithrix jacchus

Ligands in cell-cell communication lists:
1. EFNA4: listed by ConnectomeDB2025; inferred from the human pair; PMID 22568954
2. EFNB2: listed by ConnectomeDB2025; inferred from the human pair; PMID 10648835, 22568954
3. EFNB3: listed by ConnectomeDB2025; inferred from the human pair; PMID 22568954